# Biosynthesis of 12-, 14- and 16-membered macrolides - Streptomyces avermitilis
KEGG pathway sma00522
Organism: Streptomyces avermitilis (Prokaryotes > Bacteria > Actinomycetota > Streptomyces)
Derived from the reference map by orthology, which does not show that the pathway is active here.
Class: Metabolism > Metabolism of terpenoids and polyketides

## Avermectin biosynthesis, 2-methylbutanoyl-CoA/isobutyryl-CoA => 6,8a-Seco-6,8a-deoxy-5-oxoavermectin 1a/1b aglycone => avermectin A1a/B1a/A1b/B1b (module M00777, complete in this genome)
1. 2-Methylbutanoyl-CoA => 6,8a-Seco-6,8a-deoxy-5-oxoavermectin ''1a'' aglycone. 2-Methylbutanoyl-CoA + 5 Methylmalonyl-CoA + 7 Malonyl-CoA + 9 NADPH + 9 H+ <=> 6,8a-Seco-6,8a-deoxy-5-oxoavermectin ''1a'' aglycone + 12 CO2 + 13 CoA + 6 H2O + 9 NADP+ (R06481). Catalysed by avermectin polyketide synthase AveA1: aveA1 (SAVERM_938); avermectin polyketide synthase AveA2: aveA2 (SAVERM_939); avermectin polyketide synthase AveA3: aveA3 (SAVERM_942); avermectin polyketide synthase AveA4: aveA4 (SAVERM_943).
2. 6,8a-Seco-6,8a-deoxy-5-oxoavermectin ''1a'' aglycone => 5-Oxoavermectin ''1a'' aglycone. 6,8a-Seco-6,8a-deoxy-5-oxoavermectin ''1a'' aglycone + NADPH + Oxygen <=> 5-Oxoavermectin ''1a'' aglycone + NADP+ + H2O (R06467, EC 1.14.-.-). Catalysed by cytochrome P450 hydroxylase: aveE (SAVERM_941).
3. 5-Oxoavermectin ''1a'' aglycone => Avermectin B1a aglycone. 5-Oxoavermectin ''1a'' aglycone + NADPH + H+ <=> Avermectin B1a aglycone + NADP+ (R06473). Catalysed by C-5 ketoreductase: aveF (SAVERM_936).
4. Avermectin B1a aglycone => Avermectin A1a aglycone. Avermectin B1a aglycone + S-Adenosyl-L-methionine <=> Avermectin A1a aglycone + S-Adenosyl-L-homocysteine (R06477, EC 2.1.1.-). Catalysed by avermectin B 5-O-methyltransferase: aveD (SAVERM_937).
5. Avermectin A1a aglycone => Avermectin A1a monosaccharide. Avermectin A1a aglycone + dTDP-L-oleandrose <=> Avermectin A1a monosaccharide + dTDP (R06490, EC 2.4.1.-). Catalysed by dTDP-L-oleandrosyltransferase: aveBI (SAVERM_945).
6. Avermectin A1a monosaccharide => Avermectin A1a. Avermectin A1a monosaccharide + dTDP-L-oleandrose <=> Avermectin A1a + dTDP (R06491, EC 2.4.1.-). Catalysed by dTDP-L-oleandrosyltransferase: aveBI.
7. From the product of step 3: Avermectin B1a aglycone => Avermectin B1a monosaccharide. Avermectin B1a aglycone + dTDP-L-oleandrose <=> Avermectin B1a monosaccharide + dTDP (R06488, EC 2.4.1.-). Catalysed by dTDP-L-oleandrosyltransferase: aveBI.
8. Avermectin B1a monosaccharide => Avermectin B1a. Avermectin B1a monosaccharide + dTDP-L-oleandrose <=> Avermectin B1a + dTDP (R06489, EC 2.4.1.-). Catalysed by dTDP-L-oleandrosyltransferase: aveBI.
9. New starting compound: 2-Methylpropanoyl-CoA => 6,8a-Seco-6,8a-deoxy-5-oxoavermectin ''1b'' aglycone. 2-Methylpropanoyl-CoA + 5 Methylmalonyl-CoA + 7 Malonyl-CoA + 9 NADPH + 9 H+ <=> 6,8a-Seco-6,8a-deoxy-5-oxoavermectin ''1b'' aglycone + 12 CO2 + 13 CoA + 6 H2O + 9 NADP+ (R06483). Catalysed by avermectin polyketide synthase AveA1: aveA1; avermectin polyketide synthase AveA2: aveA2; avermectin polyketide synthase AveA3: aveA3; avermectin polyketide synthase AveA4: aveA4.
10. 6,8a-Seco-6,8a-deoxy-5-oxoavermectin ''1b'' aglycone => 5-Oxoavermectin ''1b'' aglycone. 6,8a-Seco-6,8a-deoxy-5-oxoavermectin ''1b'' aglycone + NADPH + Oxygen <=> 5-Oxoavermectin ''1b'' aglycone + NADP+ + H2O (R06470, EC 1.14.-.-). Catalysed by cytochrome P450 hydroxylase: aveE.
11. 5-Oxoavermectin ''1b'' aglycone => Avermectin B1b aglycone. 5-Oxoavermectin ''1b'' aglycone + NADPH + H+ <=> Avermectin B1b aglycone + NADP+ (R06475). Catalysed by C-5 ketoreductase: aveF.
12. Avermectin B1b aglycone => Avermectin A1b aglycone. Avermectin B1b aglycone + S-Adenosyl-L-methionine <=> Avermectin A1b aglycone + S-Adenosyl-L-homocysteine (R06479, EC 2.1.1.-). Catalysed by avermectin B 5-O-methyltransferase: aveD.
13. Avermectin A1b aglycone => Avermectin A1b monosaccharide. Avermectin A1b aglycone + dTDP-L-oleandrose <=> Avermectin A1b monosaccharide + dTDP (R06498, EC 2.4.1.-). Catalysed by dTDP-L-oleandrosyltransferase: aveBI.
14. Avermectin A1b monosaccharide => Avermectin A1b. Avermectin A1b monosaccharide + dTDP-L-oleandrose <=> Avermectin A1b + dTDP (R06499, EC 2.4.1.-). Catalysed by dTDP-L-oleandrosyltransferase: aveBI.
15. From the product of step 11: Avermectin B1b aglycone => Avermectin B1b monosaccharide. Avermectin B1b aglycone + dTDP-L-oleandrose <=> Avermectin B1b monosaccharide + dTDP (R06496, EC 2.4.1.-). Catalysed by dTDP-L-oleandrosyltransferase: aveBI.
16. Avermectin B1b monosaccharide => Avermectin B1b. Avermectin B1b monosaccharide + dTDP-L-oleandrose <=> Avermectin B1b + dTDP (R06497, EC 2.4.1.-). Catalysed by dTDP-L-oleandrosyltransferase: aveBI.

## Further reactions
* 2-Methylbutanoyl-CoA + Methylmalonyl-CoA + Malonyl-CoA => 6,8a-Seco-6,8a-deoxy-5-oxoavermectin ''2a'' aglycone. 2-Methylbutanoyl-CoA + 5 Methylmalonyl-CoA + 7 Malonyl-CoA + 9 NADPH + 9 H+ <=> 6,8a-Seco-6,8a-deoxy-5-oxoavermectin ''2a'' aglycone + 12 CO2 + 13 CoA + 5 H2O + 9 NADP+ (R06480). Catalysed by avermectin polyketide synthase AveA1: aveA1; avermectin polyketide synthase AveA2: aveA2; avermectin polyketide synthase AveA3: aveA3; avermectin polyketide synthase AveA4: aveA4.
* 6,8a-Seco-6,8a-deoxy-5-oxoavermectin ''2a'' aglycone => 5-Oxoavermectin ''2a'' aglycone. 6,8a-Seco-6,8a-deoxy-5-oxoavermectin ''2a'' aglycone + NADPH + Oxygen <=> 5-Oxoavermectin ''2a'' aglycone + NADP+ + H2O (R06465, EC 1.14.-.-). Catalysed by cytochrome P450 hydroxylase: aveE.
* 5-Oxoavermectin ''2a'' aglycone => Avermectin B2a aglycone. 5-Oxoavermectin ''2a'' aglycone + NADPH + H+ <=> Avermectin B2a aglycone + NADP+ (R06472). Catalysed by C-5 ketoreductase: aveF.
* Avermectin B2a aglycone => Avermectin A2a aglycone. Avermectin B2a aglycone + S-Adenosyl-L-methionine <=> Avermectin A2a aglycone + S-Adenosyl-L-homocysteine (R06476, EC 2.1.1.-). Catalysed by avermectin B 5-O-methyltransferase: aveD.
* Avermectin A2a aglycone + dTDP-L-oleandrose => Avermectin A2a monosaccharide. Avermectin A2a aglycone + dTDP-L-oleandrose <=> Avermectin A2a monosaccharide + dTDP (R06486, EC 2.4.1.-). Catalysed by dTDP-L-oleandrosyltransferase: aveBI.
* Avermectin A2a monosaccharide + dTDP-L-oleandrose => Avermectin A2a. Avermectin A2a monosaccharide + dTDP-L-oleandrose <=> Avermectin A2a + dTDP (R06487, EC 2.4.1.-). Catalysed by dTDP-L-oleandrosyltransferase: aveBI.
* Avermectin B2a aglycone + dTDP-L-oleandrose => Avermectin B2a monosaccharide. Avermectin B2a aglycone + dTDP-L-oleandrose <=> Avermectin B2a monosaccharide + dTDP (R06484, EC 2.4.1.-). Catalysed by dTDP-L-oleandrosyltransferase: aveBI.
* Avermectin B2a monosaccharide + dTDP-L-oleandrose => Avermectin B2a. Avermectin B2a monosaccharide + dTDP-L-oleandrose <=> Avermectin B2a + dTDP (R06485, EC 2.4.1.-). Catalysed by dTDP-L-oleandrosyltransferase: aveBI.
* 2-Methylpropanoyl-CoA + Methylmalonyl-CoA + Malonyl-CoA => 6,8a-Seco-6,8a-deoxy-5-oxoavermectin ''2b'' aglycone. 2-Methylpropanoyl-CoA + 5 Methylmalonyl-CoA + 7 Malonyl-CoA + 9 NADPH + 9 H+ <=> 6,8a-Seco-6,8a-deoxy-5-oxoavermectin ''2b'' aglycone + 12 CO2 + 13 CoA + 5 H2O + 9 NADP+ (R06482). Catalysed by avermectin polyketide synthase AveA1: aveA1; avermectin polyketide synthase AveA2: aveA2; avermectin polyketide synthase AveA3: aveA3; avermectin polyketide synthase AveA4: aveA4.
* 6,8a-Seco-6,8a-deoxy-5-oxoavermectin ''2b'' aglycone => 5-Oxoavermectin ''2b'' aglycone. 6,8a-Seco-6,8a-deoxy-5-oxoavermectin ''2b'' aglycone + NADPH + Oxygen <=> 5-Oxoavermectin ''2b'' aglycone + NADP+ + H2O (R06468, EC 1.14.-.-). Catalysed by cytochrome P450 hydroxylase: aveE.
* 5-Oxoavermectin ''2b'' aglycone => Avermectin B2b aglycone. 5-Oxoavermectin ''2b'' aglycone + NADPH + H+ <=> Avermectin B2b aglycone + NADP+ (R06474). Catalysed by C-5 ketoreductase: aveF.
* Avermectin B2b aglycone => Avermectin A2b aglycone. Avermectin B2b aglycone + S-Adenosyl-L-methionine <=> Avermectin A2b aglycone + S-Adenosyl-L-homocysteine (R06478, EC 2.1.1.-). Catalysed by avermectin B 5-O-methyltransferase: aveD.
* Avermectin A2b aglycone + dTDP-L-oleandrose => Avermectin A2b monosaccharide. Avermectin A2b aglycone + dTDP-L-oleandrose <=> Avermectin A2b monosaccharide + dTDP (R06494, EC 2.4.1.-). Catalysed by dTDP-L-oleandrosyltransferase: aveBI.
* Avermectin A2b monosaccharide + dTDP-L-oleandrose => Avermectin A2b. Avermectin A2b monosaccharide + dTDP-L-oleandrose <=> Avermectin A2b + dTDP (R06495, EC 2.4.1.-). Catalysed by dTDP-L-oleandrosyltransferase: aveBI.
* Avermectin B2b aglycone + dTDP-L-oleandrose => Avermectin B2b monosaccharide. Avermectin B2b aglycone + dTDP-L-oleandrose <=> Avermectin B2b monosaccharide + dTDP (R06492, EC 2.4.1.-). Catalysed by dTDP-L-oleandrosyltransferase: aveBI.
* dTDP-L-oleandrose + Avermectin B2b monosaccharide => Avermectin B2b. Avermectin B2b monosaccharide + dTDP-L-oleandrose <=> Avermectin B2b + dTDP (R06493, EC 2.4.1.-). Catalysed by dTDP-L-oleandrosyltransferase: aveBI.

## Compounds on the reference map, across all species
Malonyl-CoA; Propanoyl-CoA; 2-Methylpropanoyl-CoA; (S)-Methylmalonyl-CoA; Macrocin; 2-Methylbutanoyl-CoA; Tylosin; Erythromycin; Oleandomycin; Demethylmacrocin; Methylmalonyl-CoA; 6-Deoxyerythronolide B; Erythromycin C; 3-O-alpha-Mycarosylerythronolide B; Erythromycin D; Erythromycin E; Erythronolide B; Erythromycin B; dTDP-D-desosamine; dTDP-6-deoxy-D-allose; dTDP-L-mycarose; dTDP-L-olivose; dTDP-L-oleandrose; dTDP-D-mycaminose; 6,8a-Seco-6,8a-deoxy-5-oxoavermectin ''2b'' aglycone; 5-Oxoavermectin ''2b'' aglycone; Avermectin B2b aglycone; Avermectin A2b aglycone; Avermectin B2b monosaccharide; Avermectin A2b monosaccharide; Avermectin B2b; Avermectin A2b; 6,8a-Seco-6,8a-deoxy-5-oxoavermectin ''1b'' aglycone; 5-Oxoavermectin ''1b'' aglycone; Avermectin B1b aglycone; Avermectin A1b aglycone; Avermectin B1b monosaccharide; Avermectin A1b monosaccharide; Avermectin B1b; Avermectin A1b; 6,8a-Seco-6,8a-deoxy-5-oxoavermectin ''2a'' aglycone; 5-Oxoavermectin ''2a'' aglycone; Avermectin B2a aglycone; Avermectin A2a aglycone; Avermectin B2a monosaccharide; Avermectin A2a monosaccharide; Avermectin B2a; Avermectin A2a; 6,8a-Seco-6,8a-deoxy-5-oxoavermectin ''1a'' aglycone; 5-Oxoavermectin ''1a'' aglycone; Avermectin B1a aglycone; Avermectin A1a aglycone; Avermectin B1a monosaccharide; Avermectin A1a monosaccharide; Avermectin B1a; Avermectin A1a; Megalomicin A; Megalomicin B; Megalomicin C1; Megalomicin C2; 8,8a-Deoxyoleandolide; Oleandolide; L-Olivosyl-oleandolide; L-Oleandrosyl-oleandolide; 10-Deoxymethynolide; 10-Deoxymethymycin; Neomethymycin; Methymycin; Narbonolide; Narbomycin; Pikromycin; Tylactone; 5-O-beta-D-Mycaminosyltylactone; 5-O-beta-D-Mycaminosyltylonolide; Demethyllactenocin; Mycinamicin II; Mycinamicin III; Mycinamicin VI; Mycinamicin VII; Mycinamicin VIII; Protomycinolide IV; Mycinamicin IV; Mycinamicin V; Neopikromycin; Novapikromycin; Novamethymycin; 20-Oxo-5-O-beta-mycaminosyltylactone

## Modules complete in this genome
* Avermectin biosynthesis, 2-methylbutanoyl-CoA/isobutyryl-CoA => 6,8a-Seco-6,8a-deoxy-5-oxoavermectin 1a/1b aglycone => avermectin A1a/B1a/A1b/B1b (M00777)

## Drugs
* Erythromycin (JP18/USP/INN); Tylosin (USP/INN); Berythromycin (USAN/INN)

## Related pathways
* Valine, leucine and isoleucine degradation; Polyketide sugar unit biosynthesis; Pyruvate metabolism
